Pathway: Tyrosine metabolism - Gemella morbillorum
KEGG pathway gmo00350
Organism: Gemella morbillorum (Prokaryotes > Bacteria > Bacilli > Gemella)
Derived from the reference map by orthology, which does not show that the pathway is active here.
Class: Metabolism > Amino acid metabolism

Reactions:
L-Tyrosine <=> 3-(4-Hydroxyphenyl)pyruvate. L-Tyrosine + 2-Oxoglutarate <=> 3-(4-Hydroxyphenyl)pyruvate + L-Glutamate (R00734, EC 2.6.1.1). Catalysed by aspartate aminotransferase: patA (NCTC11323_00845).
3,4-Dihydroxyphenylethyleneglycol <=> 3,4-Dihydroxymandelaldehyde. 3,4-Dihydroxyphenylethyleneglycol + NAD+ <=> 3,4-Dihydroxymandelaldehyde + NADH + H+ (R04880, EC 1.1.1.1). Catalysed by acetaldehyde dehydrogenase / alcohol dehydrogenase: adhE (NCTC11323_01229).
